Secondary metabolism > betaines
Cardamine hirsuta, MapMan bin assignment (PLAZA 5.0)

Identifier: 9.3
Parent bin: Secondary metabolism
Child terms with annotated genes: Secondary metabolism > betaines > glycinebetaine biosynthesis (3)

Secondary metabolism > betaines > glycinebetaine biosynthesis (3):
CARHR068240, CARHR237790, CARHR156890
